Organism: Carpinus fangiana
Source: MapMan bin assignment (PLAZA 5.0)

Genes assigned to this bin (14):
Cfa001876 Cfa003808 Cfa006029 Cfa007441 Cfa011301 Cfa013292 Cfa013539 Cfa013592 Cfa013593 Cfa016379 Cfa017569 Cfa019094 Cfa020501 Cfa020824

MapMan bin: Solute transport > channels > VIC superfamily > cyclic nucleotide-gated cation channel (CNGC)
Identifier: 24.3.2.4
Parent bin: Solute transport > channels > VIC superfamily
